Lysine metabolism in Thalassotalea agarivorans DSM 19706
Subsystem of EMBL GEMs Thalassotalea agarivorans DSM 19706, a genome-scale metabolic model of Thalassotalea agarivorans DSM 19706. It holds 6 reactions and 4 genes.
The model file names no subsystems; reactions are grouped by the subsystem or pathway that their identifiers have in BiGG, VMH, KEGG or MetaCyc, so a group may be only a fragment of its pathway.

- L-Lysine + O2 → CO2 + H+ + H2O + 5-Aminopentanamide in the cytosol. Lysine oxygenase (EC 1.13.12.2), no gene assigned.
- H2O + 5-Aminopentanamide → 5-Aminopentanoate + Ammonia in the cytosol. APENTAMAH (EC 3.5.1.30), no gene assigned.
- 2-Oxoglutarate + 5-Aminopentanoate ⇌ L-Glutamate + 5-Oxopentanoate in the cytosol. 5-aminopentanoate:2-oxoglutarate aminotransferase (EC 2.6.1.48), no gene assigned.
- H2O + NAD+ + 5-Oxopentanoate → 2 H+ + NADH + Glutarate in the cytosol. Glutarate-semialdehyde:NAD+ oxidoreductase (EC 1.2.1.20), encoded by WP_093327022.1 or WP_093327389.1.
- ATP + CoA + Glutarate → ADP + Phosphate + Glutaryl-CoA in the cytosol. Glutaryl-CoA synthetase (EC 6.2.1.6), encoded by WP_093327605.1.
- FAD + H+ + Glutaryl-CoA → Crotonoyl-CoA + CO2 + FADH2 in the cytosol. Glutaryl-CoA dehydrogenase (citosol) (EC 1.3.99.7), encoded by WP_093326720.1.

Genes: WP_093327605.1, WP_093326720.1, WP_093327022.1, WP_093327389.1